A KEGG organism pathway
Organism: Moorena producens (Prokaryotes > Bacteria > Cyanobacteriota > Moorena)
Genes are placed on KEGG's reference pathway by orthology. The organism may not use every step.

## Reactions
  2,5-Dichloro-carboxymethylenebut-2-en-4-olide => 2,5-Dichloro-4-oxohex-2-enedioate. 2,5-Dichloro-carboxymethylenebut-2-en-4-olide + H2O <=> 2,5-Dichloro-4-oxohex-2-enedioate (R06835, EC 3.1.1.45). Catalysed by carboxymethylenebutenolidase: BJP34_04085.
  cis-2-Chloro-4-carboxymethylenebut-2-en-1,4-olide => 2-Chloromaleylacetate. cis-2-Chloro-4-carboxymethylenebut-2-en-1,4-olide + H2O <=> 2-Chloromaleylacetate (R05511, EC 3.1.1.45). Catalysed by carboxymethylenebutenolidase: BJP34_04085.
  trans-4-Carboxymethylenebut-2-en-4-olide => 2-Maleylacetate. trans-4-Carboxymethylenebut-2-en-4-olide + H2O <=> 2-Maleylacetate (R06838, EC 3.1.1.45). Catalysed by carboxymethylenebutenolidase: BJP34_04085.
  cis-4-Carboxymethylenebut-2-en-4-olide => 2-Maleylacetate. cis-4-Carboxymethylenebut-2-en-4-olide + H2O <=> 2-Maleylacetate (R03893, EC 3.1.1.45). Catalysed by carboxymethylenebutenolidase: BJP34_04085.
  Protoanemonin => cis-Acetylacrylate. Protoanemonin + H2O <=> cis-Acetylacrylate (R05510, EC 3.1.1.45). Catalysed by carboxymethylenebutenolidase: BJP34_04085.
  2,3,5-Trichlorodienelactone => 2,3,5-Trichloromaleylacetate. 2,3,5-Trichlorodienelactone + H2O <=> 2,3,5-Trichloromaleylacetate (R09136, EC 3.1.1.45). Catalysed by carboxymethylenebutenolidase: BJP34_04085.

The pathway described above: Chlorocyclohexane and chlorobenzene degradation - Moorena producens
KEGG pathway mpro00361
Class: Metabolism > Xenobiotics biodegradation and metabolism
